Organism: Bifidobacterium tissieri. Proteins placed by automatic annotation (unreviewed entries).

Sub-pathway: isocitrate from oxaloacetate
Step 1 of 2: citrate synthase (unknown stereospecificity) (EC 2.3.3.16); citrate (Si)-synthase (EC 2.3.3.1). Genes: BTIS_0575 (A0A261FI65)
  oxaloacetate + acetyl-CoA + H2O = citrate + CoA + H(+) [RHEA:16845]
Step 2 of 2: aconitate hydratase (EC 4.2.1.3). Genes: BTIS_1953 (A0A261F8W8)
  citrate = D-threo-isocitrate [RHEA:10336]

Sub-pathway: succinate from succinyl-CoA (ligase route)
Step 1 of 1: succinate--CoA ligase (ADP-forming) (EC 6.2.1.5); succinate--CoA ligase (GDP-forming) (EC 6.2.1.4). Genes: sucD (BTIS_1639, A0A261FCW4), sucC (BTIS_1638, A0A261FDN1)
  succinate + ATP + CoA = succinyl-CoA + ADP + phosphate [RHEA:17661]
  GTP + succinate + CoA = succinyl-CoA + GDP + phosphate [RHEA:22120]

Pathway: tricarboxylic acid cycle (carbohydrate metabolism) in Bifidobacterium tissieri.
